EMBL GEMs Labrenzia alba CECT 5095: Galactose metabolism
Organism: Labrenzia alba CECT 5095
4 reactions and 2 genes.
The model file names no subsystems; reactions are grouped by the subsystem or pathway that their identifiers have in BiGG, VMH, KEGG or MetaCyc, so a group may be only a fragment of its pathway.

1. Galactose 1 phosphate uridylyltransferase, EC 2.7.7.64
   Alpha-D-Galactose 1-phosphate + H+ + UTP <-> Diphosphate + UDPgalactose  (cytosol)

2. Raffinose galactohydrolase, EC 3.2.1.22
   H2O + Raffinose -> D-Galactose + Sucrose  (cytosol)
   Genes: WP_055113651.1

3. Beta-glucuronidase (tryptophanyl)
   H2O + Tryptophanyl-beta-D-glucuronide -> D-Glucuronate + H+ + L-Tryptophan  (cytosol)
   Genes: WP_055121104.1

4. Glucuronosyltransferase (tryptophanyl)
   L-Tryptophan + UDP-D-glucuronate <-> UDP + Tryptophanyl-beta-D-glucuronide  (cytosol)

Genes: WP_055121104.1, WP_055113651.1